Organism: Paxillus rubicundulus Ve08.2h10. Proteins placed by automatic annotation (unreviewed entries).

Member: 2-(3-amino-3-carboxypropyl)histidine synthase (EC 2.5.1.108). Genes: PAXRUDRAFT_835194 (A0A0D0D8X1)
  L-histidyl-[translation elongation factor 2] + S-adenosyl-L-methionine = 2-[(3S)-amino-3-carboxypropyl]-L-histidyl-[translation elongation factor 2] + S-methyl-5'-thioadenosine + H(+) [RHEA:36783]
Member: diphthine methyl ester synthase (EC 2.1.1.314). Genes: PAXRUDRAFT_128827 (A0A0D0E6W5)
  2-[(3S)-amino-3-carboxypropyl]-L-histidyl-[translation elongation factor 2] + 4 S-adenosyl-L-methionine = diphthine methyl ester-[translation elongation factor 2] + 4 S-adenosyl-L-homocysteine + 3 H(+) [RHEA:42652]
Member. Genes: PAXRUDRAFT_831516 (A0A0D0E1U0)
  [3Fe-4S](1+)-[protein] + Fe(2+)-[Dph3] = [3Fe-4S](0)-[protein] + Fe(3+)-[Dph3] [RHEA:71235]
  2 [3Fe-4S](0)-[protein] + 2 Fe(2+)-[Dph3] + NADH = 2 [4Fe-4S](1+)-[protein] + 2 [Dph3] + NAD(+) + H(+) [RHEA:71239]
Member. Genes: PAXRUDRAFT_129024 (A0A0D0DYF3)
  2 [3Fe-4S](0)-[protein] + 2 Fe(2+)-[Dph3] + NADH = 2 [4Fe-4S](1+)-[protein] + 2 [Dph3] + NAD(+) + H(+) [RHEA:71239]
  [3Fe-4S](1+)-[protein] + Fe(2+)-[Dph3] = [3Fe-4S](0)-[protein] + Fe(3+)-[Dph3] [RHEA:71235]
Other members. Genes: PAXRUDRAFT_834830 (A0A0D0CR84)

Pathway: peptidyl-diphthamide biosynthesis (protein modification) in Paxillus rubicundulus Ve08.2h10.
